Protoheme biosynthesis in Magnetospirillum aberrantis SpK

Class: Porphyrin-containing compound metabolism. Proteins placed by automatic annotation (unreviewed entries).

Sub-pathway: protoheme from protoporphyrin-IX
Step 1 of 1: protoporphyrin ferrochelatase (EC 4.98.1.1); coproporphyrin ferrochelatase (EC 4.99.1.9). Genes: hemH (G4223_16070, A0A7C9UVI6)
  heme b + 2 H(+) = protoporphyrin IX + Fe(2+) [RHEA:22584]
  Fe-coproporphyrin III + 2 H(+) = coproporphyrin III + Fe(2+) [RHEA:49572]
